# Protein biosynthesis > ribosome biogenesis > rRNA biosynthesis > post-transcriptional rRNA modification > methylation > rRNA adenosine dimethylase (DIM1B)

Organism: Acer truncatum
Source: MapMan bin assignment (PLAZA 5.0)

Genes assigned to this bin (1):
- Atru.chr3.739

Identifier: 17.1.1.2.1.2
Parent bin: Protein biosynthesis > ribosome biogenesis > rRNA biosynthesis > post-transcriptional rRNA modification > methylation
